Organism: Panicum hallii
Source: MapMan bin assignment (PLAZA 5.0)

Genes assigned to this bin (2):
- Pahal.7G208600
- Pahal.1G304400

MapMan bin: Protein biosynthesis > ribosome biogenesis > large ribosomal subunit (LSU) > LSU proteome > component RPL23a
Identifier: 17.1.2.1.24
Parent bin: Protein biosynthesis > ribosome biogenesis > large ribosomal subunit (LSU) > LSU proteome
